L-valine biosynthesis in Rhodococcus ruber BKS 20-38

Class: Amino-acid biosynthesis. Proteins placed by automatic annotation (unreviewed entries).

Sub-pathway: L-valine from pyruvate
Step 1 of 4: acetolactate synthase (EC 2.2.1.6). Genes: G352_02097 (M2Y212), G352_14518 (M2Z7G2), G352_03921 (M2ZHE1), ilvH (G352_14523, M2ZQX9), G352_12564 (M2ZVM6), G352_01072 (M3A463)
  2 pyruvate + H(+) = (2S)-2-acetolactate + CO2 [RHEA:25249]
Step 2 of 4: ketol-acid reductoisomerase (NADP(+)) (EC 1.1.1.86); ketol-acid reductoisomerase [NAD(P)(+)] (EC 1.1.1.383). Genes: ilvC (G352_14528, M2ZS71)
  (2R)-2,3-dihydroxy-3-methylbutanoate + NADP(+) = (2S)-2-acetolactate + NADPH + H(+) [RHEA:22068]
  (2R,3R)-2,3-dihydroxy-3-methylpentanoate + NADP(+) = (S)-2-ethyl-2-hydroxy-3-oxobutanoate + NADPH + H(+) [RHEA:13493]
Step 3 of 4: dihydroxy-acid dehydratase (EC 4.2.1.9). Genes: ilvD (G352_14508, M2YMV8), ilvD (G352_03901, M3A162)
  (2R,3R)-2,3-dihydroxy-3-methylpentanoate = (S)-3-methyl-2-oxopentanoate + H2O [RHEA:27694]
  (2R)-2,3-dihydroxy-3-methylbutanoate = 3-methyl-2-oxobutanoate + H2O [RHEA:24809]
Step 4 of 4: branched-chain-amino-acid transaminase (EC 2.6.1.42). Genes: G352_00112 (M3A3B0)
  L-isoleucine + 2-oxoglutarate = (S)-3-methyl-2-oxopentanoate + L-glutamate [RHEA:24801]
  L-valine + 2-oxoglutarate = 3-methyl-2-oxobutanoate + L-glutamate [RHEA:24813]
  L-leucine + 2-oxoglutarate = 4-methyl-2-oxopentanoate + L-glutamate [RHEA:18321]
